A KEGG organism pathway
Organism: Levilactobacillus zymae (Prokaryotes > Bacteria > Bacilli > Levilactobacillus)
Derived from the reference map by orthology, which does not show that the pathway is active here.

Genes:
- LZ3411_1677: Preprotein translocase secY subunit (TC 3.A.5.1.1) [K03076]
- LZ3411_2322: Preprotein translocase secY subunit (TC 3.A.5.1.1) [K03076]
- LZ3411_0610: Preprotein translocase subunit SecE (TC 3.A.5.1.1) [K03073]
- LZ3411_0716: Preprotein translocase subunit SecG (TC 3.A.5.1.1) [K03075]
- LZ3411_1576: Preprotein translocase subunit YajC (TC 3.A.5.1.1) [K03210]
- LZ3411_1454: Inner membrane protein translocase component YidC, OxaA protein [K03217]
- LZ3411_2514: Inner membrane protein translocase component YidC, short form OxaI-like [K03217]
- LZ3411_0676: Protein export cytoplasm protein SecA ATPase RNA helicase (TC 3.A.5.1.1) [K03070; EC 7.4.2.8]
- LZ3411_2320: Protein export cytoplasm protein SecA2 ATPase RNA helicase (TC 3.A.5.1.1) [K03070; EC 7.4.2.8]
- LZ3411_1388: Signal recognition particle, subunit Ffh SRP54 (TC 3.A.5.1.1) [K03106; EC 3.6.5.4]
- LZ3411_1390: Signal recognition particle receptor protein FtsY (alpha subunit) (TC 3.A.5.1.1) [K03110]
- LZ3411_0241: Signal peptidase I [K03100; EC 3.4.21.89]
- LZ3411_2445: Signal peptidase I [K03100; EC 3.4.21.89]
- LZ3411_1302: Lipoprotein signal peptidase [K03101; EC 3.4.23.36]

This pathway is Protein export - Levilactobacillus zymae.
KEGG pathway lzy03060
Class: Genetic Information Processing > Folding, sorting and degradation
